Entner-Doudoroff pathway in Legionella londiniensis

Class: Carbohydrate metabolism. Proteins placed by automatic annotation (unreviewed entries).

Member: phosphogluconate dehydratase (EC 4.2.1.12). Genes: edd (Llon_1219, A0A0W0VLY9)
  6-phospho-D-gluconate = 2-dehydro-3-deoxy-6-phospho-D-gluconate + H2O [RHEA:17277]
